CoA synthesis in Kocuria palustris CD07 3
Subsystem of AGORA2 Kocuria palustris CD07 3, a genome-scale metabolic model of Kocuria palustris CD07 3, version 2.01. It holds 10 reactions and 9 genes.
Reactions are grouped by the subsystem they have in other AGORA2 strains.

1. acyl-carrier protein synthase, EC 2.7.8.7
   apoprotein + CoA -> acyl carrier protein + H+ + adenosine 3,5-bismonophosphate(4-)  (cytoplasm)
   Genes: Kocuria_palustris_CD07_3__.RAST.CDS.1682 or Kocuria_palustris_CD07_3__.RAST.CDS.1560

2. 3-methyl-2-oxobutanoate hydroxymethyltransferase, EC 2.1.2.11
   3-methyl-2-oxobutanoate + H2O + 5,10-Methylenetetrahydrofolate -> 2-Dehydropantoate + 5,6,7,8-Tetrahydrofolate  (cytoplasm)
   Genes: Kocuria_palustris_CD07_3__.RAST.CDS.2299

3. 2 dehydropantoate 2 reductase, EC 1.1.1.169
   2-Dehydropantoate + H+ + NADPH <-> NADP+ + (R)-Pantoate  (cytoplasm)
   Genes: Kocuria_palustris_CD07_3__.RAST.CDS.775

4. pantothenate synthase, EC 6.3.2.1
   beta-alanine + ATP + (R)-Pantoate -> AMP + H+ + (R)-Pantothenate + Diphosphate  (cytoplasm)
   Genes: Kocuria_palustris_CD07_3__.RAST.CDS.2208

5. Pantothenate Kinase, EC 2.7.1.33
   ATP + (R)-Pantothenate -> D-4-Phosphopantothenate + ADP + H+  (cytoplasm)
   Genes: Kocuria_palustris_CD07_3__.RAST.CDS.1683

6. Phosphopantothenate-Cysteine Ligase, EC 6.3.2.-, 6.3.2.5
   D-4-Phosphopantothenate + ATP + L-cysteine -> N-((R)-4-Phosphopantothenoyl)-L-cysteine + AMP + H+ + Diphosphate  (cytoplasm)
   Genes: Kocuria_palustris_CD07_3__.RAST.CDS.388

7. Phosphopantothenoylcysteine Decarboxylase, EC 4.1.1.36
   N-((R)-4-Phosphopantothenoyl)-L-cysteine + H+ -> CO2 + Pantetheine 4-phosphate  (cytoplasm)
   Genes: Kocuria_palustris_CD07_3__.RAST.CDS.388 and Kocuria_palustris_CD07_3__.RAST.CDS.388

8. Phosphopantetheine Adenylyltransferase (Ec 2.7.7.3)
   ATP + H+ + Pantetheine 4-phosphate -> Dephospho-CoA + Diphosphate  (cytoplasm)
   Genes: Kocuria_palustris_CD07_3__.RAST.CDS.752

9. Dephospho Coenzyme A Kinase, EC 2.7.1.24
   ATP + Dephospho-CoA -> ADP + CoA + H+  (cytoplasm)
   Genes: Kocuria_palustris_CD07_3__.RAST.CDS.324

10. (R)-4-Phosphopantothenate:L-Cysteine Ligase Ec:6.3.2.5
   D-4-Phosphopantothenate + CTP + L-cysteine -> N-((R)-4-Phosphopantothenoyl)-L-cysteine + CMP + H+ + Diphosphate  (cytoplasm)
   Genes: Kocuria_palustris_CD07_3__.RAST.CDS.388

Genes: Kocuria_palustris_CD07_3__.RAST.CDS.1682, Kocuria_palustris_CD07_3__.RAST.CDS.1560, Kocuria_palustris_CD07_3__.RAST.CDS.324, Kocuria_palustris_CD07_3__.RAST.CDS.775, Kocuria_palustris_CD07_3__.RAST.CDS.2299, Kocuria_palustris_CD07_3__.RAST.CDS.2208, Kocuria_palustris_CD07_3__.RAST.CDS.1683, Kocuria_palustris_CD07_3__.RAST.CDS.388, Kocuria_palustris_CD07_3__.RAST.CDS.752